# GPECTOR_5g462 targets

Organism: Gonium pectorale
Source: PlantRegMap
Method: promoter scan with the factor's binding motif, no further support

Genes with the motif in their promoter (535):
GPECTOR_23g102, GPECTOR_4g563, GPECTOR_15g510, GPECTOR_9g520, GPECTOR_150g40, GPECTOR_3g456, GPECTOR_14g169, GPECTOR_8g342, GPECTOR_70g534, GPECTOR_165g161, GPECTOR_4g868, GPECTOR_35g882, GPECTOR_31g357, GPECTOR_5g247, GPECTOR_6g689, GPECTOR_56g430, GPECTOR_68g337, GPECTOR_370g152, GPECTOR_10g868, GPECTOR_14g235, GPECTOR_14g165, GPECTOR_37g226, GPECTOR_86g393, GPECTOR_702g848, GPECTOR_9g655,
GPECTOR_20g587, GPECTOR_15g516, GPECTOR_4g564, GPECTOR_29g13, GPECTOR_83g277, GPECTOR_8g81, GPECTOR_433g310, GPECTOR_39g468, GPECTOR_12g599, GPECTOR_5000g1269, GPECTOR_56g356, GPECTOR_17g986, GPECTOR_108g184, GPECTOR_13g734, GPECTOR_1g575, GPECTOR_7g1263, GPECTOR_9g633, GPECTOR_17g796, GPECTOR_10g1008, GPECTOR_9g572, GPECTOR_59g691, GPECTOR_6g793, GPECTOR_6g550, GPECTOR_45g133, GPECTOR_34g695,
GPECTOR_79g121, GPECTOR_18g166, GPECTOR_46g234, GPECTOR_6g531, GPECTOR_39g448, GPECTOR_18g132, GPECTOR_16g704, GPECTOR_132g595, GPECTOR_47g320, GPECTOR_9g604, GPECTOR_384g189, GPECTOR_1078g353, GPECTOR_1g750, GPECTOR_14g187, GPECTOR_10g1114, GPECTOR_11g188, GPECTOR_30g166, GPECTOR_84g329, GPECTOR_113g287, GPECTOR_16g687, GPECTOR_11g319, GPECTOR_56g426, GPECTOR_12g487, GPECTOR_9g719, GPECTOR_2g1440,
GPECTOR_284g755, GPECTOR_22g806, GPECTOR_7g1279, GPECTOR_9g455, GPECTOR_4g777, GPECTOR_47g343, GPECTOR_102g49, GPECTOR_22g826, GPECTOR_7g953, GPECTOR_34g702, GPECTOR_1g920, GPECTOR_11g195, GPECTOR_14g9, GPECTOR_55g277, GPECTOR_2g1576, GPECTOR_78g66, GPECTOR_45g168, GPECTOR_328g50, GPECTOR_36g33, GPECTOR_464g377, GPECTOR_363g138, GPECTOR_8g374, GPECTOR_13g699, GPECTOR_4g877, GPECTOR_13g627,
GPECTOR_47g310, GPECTOR_11g127, GPECTOR_121g434, GPECTOR_68g352, GPECTOR_9g521, GPECTOR_12g439, GPECTOR_5g170, GPECTOR_60g724, GPECTOR_13g793, GPECTOR_49g546, GPECTOR_44g70, GPECTOR_10g814, GPECTOR_57g526, GPECTOR_7g911, GPECTOR_1g860, GPECTOR_65g201, GPECTOR_131g583, GPECTOR_85g336, GPECTOR_16g587, GPECTOR_1g89, GPECTOR_8g90, GPECTOR_16g605, GPECTOR_56g366, GPECTOR_6g903, GPECTOR_47g335,
GPECTOR_80g157, GPECTOR_4g650, GPECTOR_239g571, GPECTOR_1g242, GPECTOR_37g153, GPECTOR_68g370, GPECTOR_7g946, GPECTOR_69g400, GPECTOR_62g915, GPECTOR_23g49, GPECTOR_13g634, GPECTOR_415g268, GPECTOR_69g422, GPECTOR_258g655, GPECTOR_39g505, GPECTOR_3g228, GPECTOR_36g137, GPECTOR_1140g412, GPECTOR_45g114, GPECTOR_2g1439, GPECTOR_23g52, GPECTOR_22g957, GPECTOR_178g241, GPECTOR_30g165, GPECTOR_74g698,
GPECTOR_10g753, GPECTOR_10g945, GPECTOR_2g976, GPECTOR_24g282, GPECTOR_3g396, GPECTOR_13g844, GPECTOR_16g620, GPECTOR_1985g1013, GPECTOR_51g667, GPECTOR_222g485, GPECTOR_14g94, GPECTOR_42g795, GPECTOR_70g495, GPECTOR_91g567, GPECTOR_226g496, GPECTOR_1g833, GPECTOR_7g1348, GPECTOR_70g508, GPECTOR_20g467, GPECTOR_14g254, GPECTOR_8g211, GPECTOR_22g777, GPECTOR_26g562, GPECTOR_82g238, GPECTOR_6g764,
GPECTOR_292g784, GPECTOR_18g133, GPECTOR_27g718, GPECTOR_6g498, GPECTOR_64g139, GPECTOR_19g334, GPECTOR_4g663, GPECTOR_48g411, GPECTOR_227g506, GPECTOR_10g856, GPECTOR_6g874, GPECTOR_1057g333, GPECTOR_29g12, GPECTOR_49g545, GPECTOR_10g979, GPECTOR_23g38, GPECTOR_7g1308, GPECTOR_54g235, GPECTOR_6g902, GPECTOR_58g601, GPECTOR_7g949, GPECTOR_57g528, GPECTOR_7g1264, GPECTOR_121g435, GPECTOR_12g525,
GPECTOR_6g665, GPECTOR_477g408, GPECTOR_87g428, GPECTOR_70g477, GPECTOR_13g691, GPECTOR_39g417, GPECTOR_480g416, GPECTOR_17g941, GPECTOR_35g885, GPECTOR_18g37, GPECTOR_13g754, GPECTOR_23g101, GPECTOR_75g769, GPECTOR_1g243, GPECTOR_138g658, GPECTOR_37g239, GPECTOR_12g547, GPECTOR_91g562, GPECTOR_124g493, GPECTOR_19g328, GPECTOR_64g91, GPECTOR_5g91, GPECTOR_6g718, GPECTOR_27g649, GPECTOR_131g585,
GPECTOR_40g592, GPECTOR_15g325, GPECTOR_47g339, GPECTOR_4g651, GPECTOR_10g1007, GPECTOR_106g131, GPECTOR_53g127, GPECTOR_10g946, GPECTOR_24g193, GPECTOR_70g527, GPECTOR_3g259, GPECTOR_108g190, GPECTOR_4g874, GPECTOR_14g134, GPECTOR_24g259, GPECTOR_414g264, GPECTOR_2g1232, GPECTOR_1g824, GPECTOR_47g353, GPECTOR_100g13, GPECTOR_5g7, GPECTOR_21g694, GPECTOR_20g435, GPECTOR_81g223, GPECTOR_11g196,
GPECTOR_9g611, GPECTOR_9g518, GPECTOR_92g593, GPECTOR_34g783, GPECTOR_23g106, GPECTOR_13g839, GPECTOR_13g617, GPECTOR_14g118, GPECTOR_594g665, GPECTOR_24g267, GPECTOR_51g678, GPECTOR_1g818, GPECTOR_1g395, GPECTOR_78g85, GPECTOR_8g84, GPECTOR_101g35, GPECTOR_1484g668, GPECTOR_7g912, GPECTOR_13g810, GPECTOR_3g317, GPECTOR_4g579, GPECTOR_5g3, GPECTOR_153g65, GPECTOR_18g174, GPECTOR_132g594,
GPECTOR_2g1525, GPECTOR_26g528, GPECTOR_16g602, GPECTOR_28g851, GPECTOR_10g782, GPECTOR_144g727, GPECTOR_24g296, GPECTOR_513g484, GPECTOR_8g146, GPECTOR_6g658, GPECTOR_29g126, GPECTOR_30g215, GPECTOR_27g642, GPECTOR_6g817, GPECTOR_1g862, GPECTOR_516g493, GPECTOR_374g160, GPECTOR_17g885, GPECTOR_55g295, GPECTOR_19g368, GPECTOR_24g170, GPECTOR_132g604, GPECTOR_8g348, GPECTOR_28g764, GPECTOR_9g667,
GPECTOR_51g726, GPECTOR_41g660, GPECTOR_84g318, GPECTOR_43g858, GPECTOR_2g940, GPECTOR_42g751, GPECTOR_2g1551, GPECTOR_31g400, GPECTOR_5g185, GPECTOR_55g335, GPECTOR_96g707, GPECTOR_21g738, GPECTOR_20g589, GPECTOR_66g228, GPECTOR_14g62, GPECTOR_27g727, GPECTOR_145g747, GPECTOR_1g159, GPECTOR_52g56, GPECTOR_7g1112, GPECTOR_26g614, GPECTOR_3g35, GPECTOR_15g358, GPECTOR_22g941, GPECTOR_13g635,
GPECTOR_228g510, GPECTOR_24g233, GPECTOR_1g473, GPECTOR_23g67, GPECTOR_21g625, GPECTOR_20g566, GPECTOR_199g356, GPECTOR_76g801, GPECTOR_57g471, GPECTOR_5000g1305, GPECTOR_3g431, GPECTOR_31g385, GPECTOR_1g137, GPECTOR_2g1128, GPECTOR_68g338, GPECTOR_53g152, GPECTOR_3g42, GPECTOR_222g484, GPECTOR_51g683, GPECTOR_19g298, GPECTOR_25g461, GPECTOR_14g135, GPECTOR_102g39, GPECTOR_13g610, GPECTOR_5g269,
GPECTOR_81g221, GPECTOR_50g559, GPECTOR_30g153, GPECTOR_12g522, GPECTOR_5g29, GPECTOR_6g904, GPECTOR_1g158, GPECTOR_10g1115, GPECTOR_3g245, GPECTOR_13g611, GPECTOR_11g70, GPECTOR_4g973, GPECTOR_1g453, GPECTOR_443g329, GPECTOR_97g760, GPECTOR_9g732, GPECTOR_9g603, GPECTOR_56g409, GPECTOR_40g555, GPECTOR_50g560, GPECTOR_11g255, GPECTOR_56g394, GPECTOR_1g452, GPECTOR_40g556, GPECTOR_31g342,
GPECTOR_19g357, GPECTOR_19g248, GPECTOR_65g223, GPECTOR_62g885, GPECTOR_43g967, GPECTOR_461g368, GPECTOR_53g128, GPECTOR_246g602, GPECTOR_42g847, GPECTOR_1g47, GPECTOR_62g884, GPECTOR_147g14, GPECTOR_57g456, GPECTOR_60g717, GPECTOR_5g317, GPECTOR_11g272, GPECTOR_228g507, GPECTOR_46g289, GPECTOR_43g947, GPECTOR_29g113, GPECTOR_4g972, GPECTOR_5000g1267, GPECTOR_3g349, GPECTOR_1g246, GPECTOR_2g1139,
GPECTOR_10g977, GPECTOR_282g747, GPECTOR_30g238, GPECTOR_25g405, GPECTOR_58g551, GPECTOR_51g746, GPECTOR_464g376, GPECTOR_377g173, GPECTOR_39g469, GPECTOR_1g410, GPECTOR_1g120, GPECTOR_7g1178, GPECTOR_3g229, GPECTOR_19g270, GPECTOR_57g455, GPECTOR_2g1140, GPECTOR_67g332, GPECTOR_106g117, GPECTOR_31g302, GPECTOR_2g1601, GPECTOR_43g968, GPECTOR_14g115, GPECTOR_20g511, GPECTOR_10g978, GPECTOR_390g205,
GPECTOR_75g743, GPECTOR_7g1155, GPECTOR_300g813, GPECTOR_58g599, GPECTOR_20g588, GPECTOR_8g403, GPECTOR_10g811, GPECTOR_3g486, GPECTOR_110g222, GPECTOR_58g547, GPECTOR_25g397, GPECTOR_1g612, GPECTOR_56g424, GPECTOR_1042g316, GPECTOR_657g779, GPECTOR_12g509, GPECTOR_3g419, GPECTOR_46g205, GPECTOR_8g170, GPECTOR_43g918, GPECTOR_7g1343, GPECTOR_27g731, GPECTOR_114g309, GPECTOR_13g852, GPECTOR_61g834,
GPECTOR_5g51, GPECTOR_14g61, GPECTOR_40g568, GPECTOR_1654g783, GPECTOR_55g312, GPECTOR_8g186, GPECTOR_4g869, GPECTOR_101g38, GPECTOR_22g807, GPECTOR_20g458, GPECTOR_26g567, GPECTOR_32g525, GPECTOR_4g821, GPECTOR_25g327, GPECTOR_49g472, GPECTOR_31g288, GPECTOR_60g748, GPECTOR_114g310, GPECTOR_9g430, GPECTOR_2g1031, GPECTOR_99g811, GPECTOR_8g48, GPECTOR_11g154, GPECTOR_642g753, GPECTOR_43g907,
GPECTOR_21g649, GPECTOR_8g399, GPECTOR_35g884, GPECTOR_59g672, GPECTOR_37g204, GPECTOR_7g1097, GPECTOR_9g473, GPECTOR_3g138, GPECTOR_31g349, GPECTOR_1g763, GPECTOR_55g325, GPECTOR_30g187, GPECTOR_1g394, GPECTOR_11g253, GPECTOR_7g941, GPECTOR_1g764, GPECTOR_284g756, GPECTOR_2g1221, GPECTOR_35g886, GPECTOR_37g171, GPECTOR_104g81, GPECTOR_99g823, GPECTOR_38g317, GPECTOR_2g1317, GPECTOR_9g487,
GPECTOR_10g815, GPECTOR_28phG5a, GPECTOR_4g765, GPECTOR_6g561, GPECTOR_48g438, GPECTOR_76g786, GPECTOR_70g481, GPECTOR_3g34, GPECTOR_25g425, GPECTOR_2g1068, GPECTOR_49g471, GPECTOR_23g81, GPECTOR_10g1124, GPECTOR_70g511, GPECTOR_209g409, GPECTOR_50g558, GPECTOR_40g540, GPECTOR_64g112, GPECTOR_29g128, GPECTOR_1124g397, GPECTOR_739g898, GPECTOR_21g653, GPECTOR_237g559, GPECTOR_19g191, GPECTOR_66g243,
GPECTOR_25g349, GPECTOR_54g223, GPECTOR_91g572, GPECTOR_57g470, GPECTOR_12g556, GPECTOR_84g327, GPECTOR_383g186, GPECTOR_8g12, GPECTOR_17g925, GPECTOR_15g338
